Fatty acid beta-oxidation in Noviherbaspirillum galbum

Class: Lipid metabolism. Proteins placed by automatic annotation (unreviewed entries).

Member: 3-hydroxyacyl-CoA dehydrogenase (EC 1.1.1.35). Genes: G3574_21820 (A0A6B3SST6), G3574_14350 (A0A6B3STS6), G3574_25735 (A0A6B3SYJ8)
  a (3S)-3-hydroxyacyl-CoA + NAD(+) = a 3-oxoacyl-CoA + NADH + H(+) [RHEA:22432]
Other members. Genes: G3574_21670 (A0A6B3SSQ6), G3574_19270 (A0A6B3SYQ5)
